# Styrene degradation - Devosia salina
KEGG pathway dsal00643
Organism: Devosia salina (Prokaryotes > Bacteria > Alphaproteobacteria > Devosia)
Genes are placed on KEGG's reference pathway by orthology. The organism may not use every step.
Class: Metabolism > Xenobiotics biodegradation and metabolism

[Reactions]
  4-Fumarylacetoacetate => Fumarate + Acetoacetate. Acetoacetate + Fumarate <=> 4-Fumarylacetoacetate + H2O (R01364, EC 3.7.1.2). Catalysed by fumarylacetoacetate (FAA) hydrolase: K1X15_05375.
  Acrylamide => Acrylic acid. Acrylic acid + Ammonia <=> Acrylamide + H2O (R05551, EC 3.5.1.4). Catalysed by amidase: K1X15_00955.
  3-Vinylcatechol => 2-Hydroxy-6-oxoocta-2,4,7-trienoate. 3-Vinylcatechol + Oxygen <=> 2-Hydroxy-6-oxoocta-2,4,7-trienoate (R05404, EC 1.13.11.2). Catalysed by catechol 2,3-dioxygenase: K1X15_01300.
  2-Phenylacetamide => Phenylacetic acid. 2-Phenylacetamide + H2O <=> Phenylacetic acid + Ammonia (R02540, EC 3.5.1.4). Catalysed by amidase: K1X15_00955.
